A KEGG organism pathway
Organism: Rhizobium phaseoli (Prokaryotes > Bacteria > Alphaproteobacteria > Rhizobium)
Derived from the reference map by orthology, which does not show that the pathway is active here.

Reactions
* UDP-N-acetyl-alpha-D-glucosamine => UDP-N-acetyl-3-(1-carboxyvinyl)-D-glucosamine. Phosphoenolpyruvate + UDP-N-acetyl-alpha-D-glucosamine <=> UDP-N-acetyl-3-(1-carboxyvinyl)-D-glucosamine + Orthophosphate (R00660, EC 2.5.1.7). Catalysed by UDP-N-acetylglucosamine 1-carboxyvinyltransferase: murA (AMC79_CH00617).
* UDP-N-acetyl-3-(1-carboxyvinyl)-D-glucosamine => UDP-N-acetylmuramate. UDP-N-acetylmuramate + NAD+ <=> UDP-N-acetyl-3-(1-carboxyvinyl)-D-glucosamine + NADH + H+ (R03191, EC 1.3.1.98). Catalysed by UDP-N-acetylmuramate dehydrogenase: murB (AMC79_CH03008).
* UDP-N-acetylmuramate => UDP-N-acetylmuramoyl-L-alanine. ATP + UDP-N-acetylmuramate + L-Alanine <=> ADP + Orthophosphate + UDP-N-acetylmuramoyl-L-alanine (R03193, EC 6.3.2.8). Catalysed by UDP-N-acetylmuramate--alanine ligase: murC (AMC79_CH03009).
* UDP-N-acetylmuramoyl-L-alanine => UDP-N-acetylmuramoyl-L-alanyl-D-glutamate. ATP + UDP-N-acetylmuramoyl-L-alanine + D-Glutamate <=> ADP + Orthophosphate + UDP-N-acetylmuramoyl-L-alanyl-D-glutamate (R02783, EC 6.3.2.9). Catalysed by UDP-N-acetylmuramoylalanine--D-glutamate ligase: murD (AMC79_CH03012).
* UDP-N-acetylmuramoyl-L-alanyl-gamma-D-glutamyl-L-lysine + D-Alanyl-D-alanine => UDPMurNAc(oyl-L-Ala-D-gamma-Glu-L-Lys-D-Ala-D-Ala). ATP + UDP-N-acetylmuramoyl-L-alanyl-gamma-D-glutamyl-L-lysine + D-Alanyl-D-alanine <=> ADP + Orthophosphate + UDPMurNAc(oyl-L-Ala-D-gamma-Glu-L-Lys-D-Ala-D-Ala) (R04573, EC 6.3.2.10). Catalysed by UDP-N-acetylmuramoyl-tripeptide--D-alanyl-D-alanine ligase: murF (AMC79_CH03014).
* UDPMurNAc(oyl-L-Ala-D-gamma-Glu-L-Lys-D-Ala-D-Ala) + di-trans,poly-cis-Undecaprenyl phosphate => MurAc(oyl-L-Ala-D-gamma-Glu-L-Lys-D-Ala-D-Ala)-diphospho-undecaprenol. UDPMurNAc(oyl-L-Ala-D-gamma-Glu-L-Lys-D-Ala-D-Ala) + di-trans,poly-cis-Undecaprenyl phosphate <=> UMP + MurAc(oyl-L-Ala-D-gamma-Glu-L-Lys-D-Ala-D-Ala)-diphospho-undecaprenol (R05629, EC 2.7.8.13). Catalysed by phospho-N-acetylmuramoyl-pentapeptide-transferase: mraY (AMC79_CH03013).
* MurAc(oyl-L-Ala-D-gamma-Glu-L-Lys-D-Ala-D-Ala)-diphospho-undecaprenol => Undecaprenyl-diphospho-N-acetylmuramoyl-(N-acetylglucosamine)-L-alanyl-gamma-D-glutamyl-L-lysyl-D-alanyl-D-alanine. MurAc(oyl-L-Ala-D-gamma-Glu-L-Lys-D-Ala-D-Ala)-diphospho-undecaprenol + UDP-N-acetyl-alpha-D-glucosamine <=> Undecaprenyl-diphospho-N-acetylmuramoyl-(N-acetylglucosamine)-L-alanyl-gamma-D-glutamyl-L-lysyl-D-alanyl-D-alanine + UDP (R05662, EC 2.4.1.227). Catalysed by UDP-N-acetylglucosamine--N-acetylmuramyl-(pentapeptide) pyrophosphoryl-undecaprenol N-acetylglucosamine transferase: murG (AMC79_CH03010).
* UDP-N-acetylmuramoyl-L-alanyl-D-glutamate => UDP-N-acetylmuramoyl-L-alanyl-gamma-D-glutamyl-meso-2,6-diaminopimelate. ATP + UDP-N-acetylmuramoyl-L-alanyl-D-glutamate + meso-2,6-Diaminoheptanedioate <=> ADP + Orthophosphate + UDP-N-acetylmuramoyl-L-alanyl-gamma-D-glutamyl-meso-2,6-diaminopimelate (R02788, EC 6.3.2.13). Catalysed by UDP-N-acetylmuramoyl-L-alanyl-D-glutamate--2,6-diaminopimelate ligase: murE (AMC79_CH03015).
* UDP-N-acetylmuramoyl-L-alanyl-gamma-D-glutamyl-meso-2,6-diaminopimelate + D-Alanyl-D-alanine => UDP-N-acetylmuramoyl-L-alanyl-D-glutamyl-6-carboxy-L-lysyl-D-alanyl-D-alanine. ATP + UDP-N-acetylmuramoyl-L-alanyl-gamma-D-glutamyl-meso-2,6-diaminopimelate + D-Alanyl-D-alanine <=> ADP + Orthophosphate + UDP-N-acetylmuramoyl-L-alanyl-D-glutamyl-6-carboxy-L-lysyl-D-alanyl-D-alanine (R04617, EC 6.3.2.10). Catalysed by UDP-N-acetylmuramoyl-tripeptide--D-alanyl-D-alanine ligase: murF.
* UDP-N-acetylmuramoyl-L-alanyl-D-glutamyl-6-carboxy-L-lysyl-D-alanyl-D-alanine + di-trans,poly-cis-Undecaprenyl phosphate => Undecaprenyl-diphospho-N-acetylmuramoyl-L-alanyl-D-glutamyl-meso-2,6-diaminopimeloyl-D-alanyl-D-alanine. UDP-N-acetylmuramoyl-L-alanyl-D-glutamyl-6-carboxy-L-lysyl-D-alanyl-D-alanine + di-trans,poly-cis-Undecaprenyl phosphate <=> UMP + Undecaprenyl-diphospho-N-acetylmuramoyl-L-alanyl-D-glutamyl-meso-2,6-diaminopimeloyl-D-alanyl-D-alanine (R05630, EC 2.7.8.13). Catalysed by phospho-N-acetylmuramoyl-pentapeptide-transferase: mraY.
* Undecaprenyl-diphospho-N-acetylmuramoyl-L-alanyl-D-glutamyl-meso-2,6-diaminopimeloyl-D-alanyl-D-alanine => Undecaprenyl-diphospho-N-acetylmuramoyl-(N-acetylglucosamine)-L-alanyl-D-glutamyl-meso-2,6-diaminopimeloyl-D-alanyl-D-alanine. Undecaprenyl-diphospho-N-acetylmuramoyl-L-alanyl-D-glutamyl-meso-2,6-diaminopimeloyl-D-alanyl-D-alanine + UDP-N-acetyl-alpha-D-glucosamine <=> Undecaprenyl-diphospho-N-acetylmuramoyl-(N-acetylglucosamine)-L-alanyl-D-glutamyl-meso-2,6-diaminopimeloyl-D-alanyl-D-alanine + UDP (R05032, EC 2.4.1.227). Catalysed by UDP-N-acetylglucosamine--N-acetylmuramyl-(pentapeptide) pyrophosphoryl-undecaprenol N-acetylglucosamine transferase: murG.
* UDP-N-acetyl-3-(1-carboxyvinyl)-D-glucosamine => UDP-N-acetylmuramate. UDP-N-acetylmuramate + NADP+ <=> UDP-N-acetyl-3-(1-carboxyvinyl)-D-glucosamine + NADPH + H+ (R03192, EC 1.3.1.98). Catalysed by UDP-N-acetylmuramate dehydrogenase: murB.
* D-Alanine <=> D-Alanyl-D-alanine. ATP + 2 D-Alanine <=> ADP + Orthophosphate + D-Alanyl-D-alanine (R01150, EC 6.3.2.4). Catalysed by D-alanine-D-alanine ligase: ddl (AMC79_CH03006), ddlA (AMC79_CH02594).
* trans,trans-Farnesyl diphosphate => di-trans,poly-cis-Undecaprenyl diphosphate. trans,trans-Farnesyl diphosphate + 8 Isopentenyl diphosphate <=> di-trans,poly-cis-Undecaprenyl diphosphate + 8 Diphosphate (R06447, EC 2.5.1.31). Catalysed by undecaprenyl diphosphate synthase: uppS (AMC79_CH02097).
* di-trans,poly-cis-Undecaprenyl diphosphate => di-trans,poly-cis-Undecaprenyl phosphate. di-trans,poly-cis-Undecaprenyl diphosphate + H2O <=> di-trans,poly-cis-Undecaprenyl phosphate + Orthophosphate (R05627, EC 3.6.1.27). Catalysed by undecaprenyl-diphosphatase: uppP (AMC79_CH00350); undecaprenyl-diphosphatase: AMC79_PB00086.

Other genes on the map
* mtgA (AMC79_CH04232): monofunctional biosynthetic peptidoglycan transglycosylase [K03814; EC 2.4.99.28]
* mrcA (AMC79_CH01684): penicillin-binding protein 1A [K05366; EC 2.4.99.28, 3.4.16.4]
* AMC79_CH00187: penicillin binding protein 1A [K05366; EC 2.4.99.28, 3.4.16.4]
* AMC79_CH01315: penicillin binding protein 1A [K05366; EC 2.4.99.28, 3.4.16.4]
* AMC79_CH01166: penicillin binding protein 1A [K05366; EC 2.4.99.28, 3.4.16.4]
* AMC79_PB00009: penicillin-binding protein 1C [K05367; EC 2.4.99.28]
* AMC79_CH03016: cell division FtsI/penicillin-binding protein [K03587; EC 3.4.16.4]
* AMC79_CH02295: serine-type D-Ala-D-Ala carboxypeptidase protein [K07258; EC 3.4.16.4]
* AMC79_CH00973: serine-type D-Ala-D-Ala carboxypeptidase protein [K07258; EC 3.4.16.4]
* AMC79_CH02473: serine-type D-Ala-D-Ala carboxypeptidase protein [K07258; EC 3.4.16.4]

This pathway is Peptidoglycan biosynthesis - Rhizobium phaseoli.
KEGG pathway rpha00550
Class: Metabolism > Glycan biosynthesis and metabolism
